# RNA biosynthesis > transcriptional regulation > bZIP  transcription factor superfamily > transcription factor (bZIP)

Organism: Manihot esculenta
Source: MapMan bin assignment (MapMan store resource 540)

Genes assigned to this bin (70):
LOC110613400, LOC110615534, LOC110627947, LOC110621075, LOC110626818, LOC110621946, LOC110603888, LOC110608470, LOC110621025, LOC110626930, manes.07g020800, LOC110611575, LOC110618122, LOC110619645, LOC110614487, manes.18g136300, LOC110601836, manes.05g144400, LOC110609760, LOC110628821, LOC110601746, manes.05g183200, LOC110602891, LOC110615875, LOC110627574,
manes.18g090600, manes.s074600, LOC110609867, LOC110623725, LOC110613278, LOC110626772, LOC110606481, LOC110624590, LOC110613852, LOC110616812, LOC110613545, LOC110614813, LOC110605798, LOC110622698, LOC110601281, LOC110606524, LOC110630017, LOC110627055, LOC110629578, manes.09g057400, LOC110617358, LOC110609504, LOC110609022, LOC110624932, LOC110629942,
LOC110627150, LOC110611920, LOC110607173, LOC110606688, LOC110621747, LOC110608750, LOC110611382, LOC110606860, LOC110614882, LOC110616281, manes.s095900, LOC110613607, manes.s095200, LOC110628108, LOC110605906, LOC110624791, LOC110631318, manes.05g202100, LOC110613291, LOC110612512

Identifier: 15.5.4.1
Parent bin: RNA biosynthesis > transcriptional regulation > bZIP  transcription factor superfamily
